Nutrient uptake > nitrogen assimilation > glutamate deamination
Oryza sativa Kitaake, MapMan bin assignment (PLAZA 5.0)

Identifier: 25.1.5
Parent bin: Nutrient uptake > nitrogen assimilation
Child terms with annotated genes: Nutrient uptake > nitrogen assimilation > glutamate deamination > glutamate dehydrogenase (5)

Nutrient uptake > nitrogen assimilation > glutamate deamination > glutamate dehydrogenase (5):
OsKitaake01g208700, OsKitaake02g269000, OsKitaake03g372500, OsKitaake04g212700, OsKitaake07g084100
